Organism: Davidia involucrata
Source: MapMan bin assignment (PLAZA 5.0)

Genes assigned to this bin (2):
- Dinv31486
- Dinv32047

MapMan bin: Phytohormone action > abscisic acid > biosynthesis > xanthoxin oxidase (ABA2)
Identifier: 11.1.1.5
Parent bin: Phytohormone action > abscisic acid > biosynthesis
